Organism: Streptomyces violaceusniger Tu 4113. Proteins placed by automatic annotation (unreviewed entries).

Sub-pathway: CO(2) and NH(3) from urea (urease route)
Step 1 of 1: urease (EC 3.5.1.5). Genes: ureA (Strvi_3542, G2P3I3), ureB (Strvi_3543, G2P3I4), ureC (Strvi_3544, G2P3I5)
  urea + 2 H2O + H(+) = hydrogencarbonate + 2 NH4(+) [RHEA:20557]

Pathway: urea degradation (nitrogen metabolism) in Streptomyces violaceusniger Tu 4113.
